tRNA modification in Salinispora tropica CNB-440

Genome GCF_000016425.1 (Actinomycetota); 29 of 67 orthologous groups present.

- DusA, tRNA-dihydrouridine synthase (COG0042; EC 1.3.1.91): STROP_RS17220 (WP_018833722.1, 390 aa)
  (1) 5,6-dihydrouridine(20) in tRNA + NADP(+) = uridine(20) in tRNA + NADPH + H(+). (2) 5,6-dihydrouridine(20) in tRNA + NAD(+) = uridine(20) in tRNA + NADH + H(+)
- MiaA, tRNA A37 N6-isopentenylltransferase MiaA (COG0324; EC 2.5.1.75): STROP_RS07260 (WP_011905343.1, 319 aa)
  adenosine(37) in tRNA + dimethylallyl diphosphate = N(6)-dimethylallyladenosine(37) in tRNA + diphosphate
- MiaB, tRNA A37 methylthiotransferase MiaB (COG0621; EC 2.8.4.3): STROP_RS07015 (WP_011905295.1, 507 aa), STROP_RS07245 (WP_011905340.1, 499 aa)
  N(6)-dimethylallyladenosine(37) in tRNA + (sulfur carrier)-SH + AH2 + 2 S-adenosyl-L-methionine = 2-methylsulfanyl-N(6)-dimethylallyladenosine(37) in tRNA + (sulfur carrier)-H + 5'-deoxyadenosine + L-methionine + A + S-adenosyl-L-homocysteine + 2 H(+)
- TsaB, tRNA A37 threonylcarbamoyladenosine modification protein TsaB (COG1214): STROP_RS19380 (WP_012015058.1, 225 aa)
- TsaC, tRNA A37 threonylcarbamoyladenosine synthetase subunit TsaC/SUA5/YrdC (COG0009; EC 2.7.7.87): STROP_RS00080 (WP_026275596.1, 317 aa), STROP_RS12425 (WP_012013696.1, 206 aa), STROP_RS18305 (WP_187151632.1, 214 aa)
  L-threonine + hydrogencarbonate + ATP = L-threonylcarbamoyladenylate + diphosphate + H2O
- TsaD, tRNA A37 threonylcarbamoyltransferase TsaD (COG0533; EC 2.3.1.234): STROP_RS19370 (WP_012015056.1, 354 aa)
  L-threonylcarbamoyladenylate + adenosine(37) in tRNA = N(6)-L-threonylcarbamoyladenosine(37) in tRNA + AMP + H(+)
- TsaE, tRNA A37 threonylcarbamoyladenosine biosynthesis protein TsaE (COG0802): STROP_RS19390 (WP_012015060.1, 169 aa)
- TrmB, tRNA G46 N7-methylase TrmB (COG0220; EC 2.1.1.33): STROP_RS08730 (WP_028568688.1, 233 aa)
  guanosine(46) in tRNA + S-adenosyl-L-methionine = N(7)-methylguanosine(46) in tRNA + S-adenosyl-L-homocysteine
- TrmD, tRNA G37 N-methylase TrmD (COG0336; EC 2.1.1.228): STROP_RS06600 (WP_011905210.1, 257 aa)
  guanosine(37) in tRNA + S-adenosyl-L-methionine = N(1)-methylguanosine(37) in tRNA + S-adenosyl-L-homocysteine + H(+)
- MnmA, tRNA U34 2-thiouridine synthase MnmA/TrmU, contains the PP-loop ATPase domain (COG0482; EC 2.8.1.13): STROP_RS06115 (WP_187151583.1, 357 aa)
  S-sulfanyl-L-cysteinyl-[protein] + uridine(34) in tRNA + AH2 + ATP = 2-thiouridine(34) in tRNA + L-cysteinyl-[protein] + A + AMP + diphosphate + H(+)
- PcnB, tRNA nucleotidyltransferase/poly(A) polymerase (COG0617; EC 2.7.7.72): STROP_RS23090 (WP_012015766.1, 485 aa)
  a tRNA precursor + 2 CTP + ATP = a tRNA with a 3' CCA end + 3 diphosphate
- QueD, 6-pyruvoyl-tetrahydropterin synthase (COG0720; EC 4.1.2.50): STROP_RS12895 (WP_012013788.1, 132 aa)
  7,8-dihydroneopterin 3'-triphosphate + H2O = 6-carboxy-5,6,7,8-tetrahydropterin + triphosphate + acetaldehyde + 2 H(+)
- QueE, 7-carboxy-7-deazaguanine synthase NrdG/QueE (COG0602; EC:4.3.99.3): STROP_RS09810 (WP_011905835.1, 220 aa)
  6-carboxy-5,6,7,8-tetrahydropterin + H(+) = 7-carboxy-7-carbaguanine + NH4(+)
- Gcd14, tRNA A58 N-methylase Trm61 (COG2519; EC 2.1.1.220): STROP_RS11255 (WP_011906118.1, 318 aa)
  adenosine(58) in tRNA + S-adenosyl-L-methionine = N(1)-methyladenosine(58) in tRNA + S-adenosyl-L-homocysteine + H(+)
- SpoU, tRNA G18 (ribose-2'-O)-methylase SpoU (COG0566; EC 2.1.1.34): STROP_RS03700 (WP_011904644.1, 207 aa), STROP_RS09495 (WP_011905777.1, 314 aa), STROP_RS10755 (WP_011906018.1, 299 aa), STROP_RS15065 (WP_028569502.1, 269 aa), STROP_RS21290 (WP_012015413.1, 373 aa)
  guanosine(18) in tRNA + S-adenosyl-L-methionine = 2'-O-methylguanosine(18) in tRNA + S-adenosyl-L-homocysteine + H(+)
- TadA, tRNA(Arg) A34 adenosine deaminase TadA (COG0590; EC 3.5.4.33): STROP_RS01030 (WP_011904123.1, 153 aa)
  adenosine(34) in tRNA + H2O + H(+) = inosine(34) in tRNA + NH4(+)
- RluF, tRNA(Tyr)-35 pseudouridylate synthase RluF (COG1187): STROP_RS09735 (WP_026275469.1, 256 aa)
- TilS, tRNA(Ile)-lysidine synthase TilS/MesJ or tRNA-C32 2-thiocytidine synthase TtcA (COG0037; EC 6.3.4.19;EC 2.8.1.-): STROP_RS21740 (WP_012015502.1, 333 aa)
  cytidine(34) in tRNA(Ile2) + L-lysine + ATP = lysidine(34) in tRNA(Ile2) + AMP + diphosphate + H(+)
- Trm4, tRNA-C34 or C48 C5-methylase Trm4/Trm9 (COG0144; EC:2.1.1.229;EC 2.1.1.-): STROP_RS09420 (WP_011905762.1, 509 aa)
  5-(carboxymethyl)uridine(34) in tRNA + S-adenosyl-L-methionine = 5-(2-methoxy-2-oxoethyl)uridine(34) in tRNA + S-adenosyl-L-homocysteine
- TrmA, tRNA/tmRNA/rRNA uracil-C5-methylase, TrmA/RlmC/RlmD family (COG2265; EC 2.1.1.35;EC 2.1.1.189;EC 2.1.1.190): STROP_RS07480 (WP_011905386.1, 412 aa)
  uridine(54) in tRNA + S-adenosyl-L-methionine = 5-methyluridine(54) in tRNA + S-adenosyl-L-homocysteine + H(+); uridine(747) in 23S rRNA + S-adenosyl-L-methionine = 5-methyluridine(747) in 23S rRNA + S-adenosyl-L-homocysteine + H(+); uridine(1939) in 23S rRNA + S-adenosyl-L-methionine = 5-methyluridine(1939) in 23S rRNA + S-adenosyl-L-homocysteine + H(+)
- Dcm, tRNA-C38 C5-methylase DNMT2/TRDMT1 (COG0270; EC 2.1.1.204): STROP_RS00315 (WP_011903983.1, 236 aa), STROP_RS02890 (WP_011904483.1, 652 aa)
  cytidine(38) in tRNA + S-adenosyl-L-methionine = 5-methylcytidine(38) in tRNA + S-adenosyl-L-homocysteine + H(+)
- CmoB, tRNA-U34 carboxymethyltransferase CmoB (COG0500; EC 2.5.1.-): STROP_RS01660 (WP_026275221.1, 265 aa)
- CmoM, tRNA-U34 5-carboxymethoxyuridine methylase CmoM (COG2227; EC:2.1.1.-): STROP_RS05020 (WP_028564989.1, 221 aa), STROP_RS05895 (WP_011905073.1, 544 aa), STROP_RS14340 (WP_012014078.1, 289 aa), STROP_RS16215 (WP_012014449.1, 256 aa), STROP_RS16775 (WP_012014558.1, 201 aa), STROP_RS21515 (WP_012015458.1, 256 aa)
- TapT, tRNA-U47 aminocarboxypropyltransferase TapT (COG1187; EC:2.5.1.25): STROP_RS09735 (WP_026275469.1, 256 aa)
  a uridine in tRNA + S-adenosyl-L-methionine = a 3-[(3S)-3-amino-3-carboxypropyl]uridine in tRNA + S-methyl-5'-thioadenosine + H(+)
- TrmN6, tRNA1(Val) A37 N6-methylase TrmN6 (COG4123; EC 2.1.1.223): STROP_RS00515 (WP_011904026.1, 499 aa), STROP_RS01905 (WP_011904297.1, 401 aa)
  adenosine(37) in tRNA1(Val) + S-adenosyl-L-methionine = N(6)-methyladenosine(37) in tRNA1(Val) + S-adenosyl-L-homocysteine + H(+)
- TrmO, tRNA (Thr-GGU) A37 N6-methylase (COG1720; EC 2.1.1.-): STROP_RS24055 (WP_012013649.1, 163 aa)
- TrmR, tRNA 5-hydroxyU34 O-methylase TrmR/YrrM (COG4122; EC 2.1.1.-): STROP_RS03590 (WP_011904622.1, 195 aa), STROP_RS04305 (WP_011904761.1, 217 aa), STROP_RS13710 (WP_018832519.1, 262 aa)
- TruA, tRNA-U38,U39,U40 pseudouridine synthase TruA (COG0101; EC 5.4.99.12): STROP_RS19585 (WP_012015098.1, 276 aa)
  uridine(38/39/40) in tRNA = pseudouridine(38/39/40) in tRNA
- TruB, tRNA-U55 pseudouridine synthase TruB (COG0130; EC 5.4.99.25): STROP_RS06925 (WP_011905277.1, 327 aa)
  uridine(55) in tRNA = pseudouridine(55) in tRNA
Not found in this genome: MiaE (COG4445), TcdA (COG1179), Bud32 (COG3642), Pcc1 (COG2892), Trm11 (COG1041), MnmC (COG4121), MnmE (COG0486), MnmG (COG0445), QueA (COG0809), QueC (COG0603), QueFC (COG0780), QueG (COG1600), CCA1 (COG1746), Cgi121 (COG1617), Pus10 (COG1258), SEN2 (COG1676), SelU (COG2603), Tan1 (COG1818), Tgt (COG0343), Thg1 (COG4021), TiaS (COG1571), TmcA (COG1444), TmcAL (COG1323), Trl1 (COG5324), Trm5 (COG2520), Trm7 (COG0293), TrmFO (COG1206), TrmJ (COG0565), TrmK (COG2384), TrmL (COG0219), TrmY (COG1901), Trm1 (COG1867), Trm10 (COG2419), Trm14 (COG0116), TruD (COG0585), Tyw1 (COG0731), Tyw3 (COG1590),  (COG2117)
